# External stimuli response > gravity > sensing and signalling > transcription factor (SCR)

Organism: Miscanthus sinensis
Source: MapMan bin assignment (PLAZA 5.0)

Genes assigned to this bin (3):
- Misin15G009500
- Misin14G050000
- Misin09G001300

Identifier: 26.3.1.5
Parent bin: External stimuli response > gravity > sensing and signalling
